Organism: Gossypium hirsutum
Source: MapMan bin assignment (PLAZA 5.0)

Genes assigned to this bin (4):
Gohir.D04G106900, Gohir.A11G323000, Gohir.A04G068400, Gohir.D11G342100

MapMan bin: Vesicle trafficking > endocytic trafficking > ESCRT-mediated sorting > ESCRT-I complex > component VPS37
Identifier: 22.4.1.1.3
Parent bin: Vesicle trafficking > endocytic trafficking > ESCRT-mediated sorting > ESCRT-I complex
